L-valine biosynthesis in Penicillium griseofulvum

Class: Amino-acid biosynthesis. Proteins placed by automatic annotation (unreviewed entries).

Sub-pathway: L-valine from pyruvate
Step 1 of 4: acetolactate synthase (EC 2.2.1.6). Genes: PGRI_035810 (A0A135LCY6), PGRI_028070 (A0A135LIY2)
  2 pyruvate + H(+) = (2S)-2-acetolactate + CO2 [RHEA:25249]
Step 2 of 4: ketol-acid reductoisomerase (NADP(+)) (EC 1.1.1.86); ketol-acid reductoisomerase [NAD(P)(+)] (EC 1.1.1.383). Genes: PGRI_054620 (A0A135LCB8)
  (2R)-2,3-dihydroxy-3-methylbutanoate + NADP(+) = (2S)-2-acetolactate + NADPH + H(+) [RHEA:22068]
  (2R,3R)-2,3-dihydroxy-3-methylpentanoate + NADP(+) = (S)-2-ethyl-2-hydroxy-3-oxobutanoate + NADPH + H(+) [RHEA:13493]
Step 3 of 4: dihydroxy-acid dehydratase (EC 4.2.1.9). Genes: PGRI_074260 (A0A135LZ93)
  (2R)-2,3-dihydroxy-3-methylbutanoate = 3-methyl-2-oxobutanoate + H2O [RHEA:24809]
  (2R,3R)-2,3-dihydroxy-3-methylpentanoate = (S)-3-methyl-2-oxopentanoate + H2O [RHEA:27694]
Step 3 of 4: dihydroxy-acid dehydratase (EC 4.2.1.9). Genes: PGRI_037830 (A0A135LDJ2)
  (2R,3R)-2,3-dihydroxy-3-methylpentanoate = (S)-3-methyl-2-oxopentanoate + H2O [RHEA:27694]
  (2R)-2,3-dihydroxy-3-methylbutanoate = 3-methyl-2-oxobutanoate + H2O [RHEA:24809]

Not placed at a step:
Other members. Genes: PGRI_088310 (A0A135LU92)
